One subsystem of AGORA2 Mobilicoccus massiliensis DSM 29065, a genome-scale metabolic model of Mobilicoccus massiliensis DSM 29065, version 2.01: 4 reactions and 7 genes.
Reactions are grouped by the subsystem they have in other AGORA2 strains.

1. Adenosine Deaminase, EC 3.5.4.4
   Adenosine + H2O + H+ -> Inosine + Ammonium  (cytoplasm)
   Genes: BN1197_RS12505
   Rhea 24411; KEGG R01560; MetaNetX MNXR95432

2. adenosine hydrolase, EC 3.2.2.8
   Adenosine + H2O -> Adenine + D-ribose  (cytoplasm)
   Genes: BN1197_RS02850 or BN1197_RS11510
   MetaNetX MNXR68287

3. 5-Nucleotidase (IMP), EC 3.1.3.5, 3.1.3.99
   H2O + IMP -> Inosine + phosphate  (cytoplasm)
   Genes: BN1197_RS04740 or BN1197_RS06715 or BN1197_RS12110
   Rhea 27721; KEGG R01126; MetaNetX MNXR102030

4. Guanosine 5-Triphosphate Pyrophosphohydrolase, EC 3.6.1.19
   GTP + H2O -> GMP + H+ + Diphosphate  (cytoplasm)
   Genes: BN1197_RS12090
   MetaNetX MNXR3897

Subsystem: Purine catabolism